Organism: Cyanidioschyzon merolae
Source: MapMan bin assignment (Mercator4 X4, Ensembl Plants 39)

Genes assigned to this bin (1):
- CYME_CMT288C (hypothetical protein)

MapMan bin: Photosynthesis > photophosphorylation > cyclic electron flow > PGR5/PGRL1 complex > PGRL1-like component
Identifier: 1.1.6.1.2
Parent bin: Photosynthesis > photophosphorylation > cyclic electron flow > PGR5/PGRL1 complex
